Organism: Halalkalibacter wakoensis JCM 9140. Proteins placed by automatic annotation (unreviewed entries).

Member: pyridoxal 5'-phosphate synthase (glutamine hydrolyzing) (EC 4.3.3.6). Genes: pdxS (JCM9140_4481, W4Q8F5)
  aldehydo-D-ribose 5-phosphate + D-glyceraldehyde 3-phosphate + L-glutamine = pyridoxal 5'-phosphate + L-glutamate + phosphate + 3 H2O + H(+) [RHEA:31507]
Member: pyridoxal 5'-phosphate synthase (glutamine hydrolyzing) (EC 4.3.3.6); glutaminase (EC 3.5.1.2). Genes: pdxT (JCM9140_4480, W4Q870)
  aldehydo-D-ribose 5-phosphate + D-glyceraldehyde 3-phosphate + L-glutamine = pyridoxal 5'-phosphate + L-glutamate + phosphate + 3 H2O + H(+) [RHEA:31507]
  L-glutamine + H2O = L-glutamate + NH4(+) [RHEA:15889]

Pathway: pyridoxal 5'-phosphate biosynthesis (cofactor biosynthesis) in Halalkalibacter wakoensis JCM 9140.
